# Oxidative phosphorylation - Neisseria zalophi
KEGG pathway nzl00190
Organism: Neisseria zalophi (Prokaryotes > Bacteria > Betaproteobacteria > Neisseria)
Genes are placed on KEGG's reference pathway by orthology. The organism may not use every step.
Only part of this genome's gene assignments is listed here.
Class: Metabolism > Energy metabolism

Reactions
* Succinate + Quinone => Fumarate + Hydroquinone. Quinone + Succinate <=> Hydroquinone + Fumarate (R02164, EC 1.3.5.1). Catalysed by succinate dehydrogenase flavoprotein subunit: D0T92_03855; succinate dehydrogenase iron-sulfur subunit: D0T92_03850; succinate dehydrogenase cytochrome b subunit: sdhC (D0T92_03865); succinate dehydrogenase membrane anchor subunit: sdhD (D0T92_03860).
* Ubiquinone + NADH + H+ => Ubiquinol + NAD+. Ubiquinone + NADH + H+ + 4 H+ <=> Ubiquinol + NAD+ + 4 H+ (R11945, EC 7.1.1.2). Catalysed by NADH-quinone oxidoreductase subunit A: D0T92_01775; NADH-quinone oxidoreductase subunit B: D0T92_01780; NADH-quinone oxidoreductase subunit C: D0T92_01785; NADH-quinone oxidoreductase subunit D: D0T92_01790; NADH-quinone oxidoreductase subunit E: nuoE (D0T92_01795); NADH-quinone oxidoreductase subunit F: nuoF (D0T92_01800); NADH-quinone oxidoreductase subunit G: D0T92_01810; NADH-quinone oxidoreductase subunit H: nuoH (D0T92_01815); NADH-quinone oxidoreductase subunit I: nuoI (D0T92_01820); NADH-quinone oxidoreductase subunit J: D0T92_01825; NADH-quinone oxidoreductase subunit K: nuoK (D0T92_01830); NADH-quinone oxidoreductase subunit L: D0T92_01835; NADH-quinone oxidoreductase subunit M: D0T92_01840; NADH-quinone oxidoreductase subunit N: nuoN (D0T92_01845).

Other genes on the map
* ccoN (D0T92_10075): cytochrome-c oxidase, cbb3-type subunit I [K00404; EC 7.1.1.9]
* ccoO (D0T92_10080): cytochrome c oxidase cbb3-type subunit II [K00405]
* ccoP (D0T92_10090): cytochrome c oxidase cbb3-type subunit III [K00406]
* D0T92_10085: cbb3-type cytochrome oxidase subunit 3 [K00407]
* petA (D0T92_02870): ubiquinol-cytochrome c reductase iron-sulfur subunit [K00411; EC 7.1.1.8]
* D0T92_05645: cytochrome ubiquinol oxidase subunit I [K00425; EC 7.1.1.7]
* D0T92_05650: cytochrome d ubiquinol oxidase subunit II [K00426; EC 7.1.1.7]
* ppk1 (D0T92_08020): polyphosphate kinase 1 [K00937; EC 2.7.4.1]
* D0T92_09925: inorganic diphosphatase [K01507; EC 3.6.1.1]
* D0T92_00970: F0F1 ATP synthase subunit alpha [K02111; EC 7.1.2.2, 7.2.2.1]
* atpD (D0T92_00960): F0F1 ATP synthase subunit beta [K02112; EC 7.1.2.2, 7.2.2.1]
* D0T92_00965: F0F1 ATP synthase subunit gamma [K02115]
* ppk2 (D0T92_02620): polyphosphate kinase 2 [K22468; EC 2.7.4.34]

Modules complete in this genome
* Cytochrome c oxidase, cbb3-type (M00156)
* NADH:quinone oxidoreductase, prokaryotes (M00144)
* Succinate dehydrogenase, prokaryotes (M00149)
* Cytochrome bc1 complex respiratory unit (M00151)
* F-type ATPase, prokaryotes and chloroplasts (M00157)
